A KEGG organism pathway
Organism: Aspergillus luchuensis (Eukaryotes > Fungi > Ascomycetes > Eurotiomycetes)
The steps and any description are KEGG's general ones. This genome's genes are matched to them by orthology.

Reactions:
* L-Methionine => S-Adenosyl-L-methionine. Orthophosphate + Diphosphate + S-Adenosyl-L-methionine <=> ATP + L-Methionine + H2O (R00177, EC 2.5.1.6). Catalysed by S-adenosylmethionine synthetase: SAM2 (AKAW2_30738S).
* cis-beta-D-Glucosyl-2-hydroxycinnamate => cis-2-Hydroxycinnamate. cis-beta-D-Glucosyl-2-hydroxycinnamate + H2O <=> cis-2-Hydroxycinnamate + D-Glucose (R04998, EC 3.2.1.21). Catalysed by beta-glucosidase: AKAW2_50772A; beta-glucosidase: AKAW2_31238A, AKAW2_40871A, AKAW2_50906S, AKAW2_51528S, AKAW2_52066S, AKAW2_60265A, AKAW2_60506S, AKAW2_70933S, AKAW2_70948A, AKAW2_80034S, AKAW2_11320A, AKAW2_11596S, AKAW2_80545A.
* 3-Dehydroshikimate => 3,5-Dehydroshikimate. 3-Dehydroshikimate + NADP+ <=> 3,5-Dehydroshikimate + NADPH + H+ (R12885, EC 1.1.1.25). Catalysed by pentafunctional AROM polypeptide: AKAW2_30398A.

Name of this pathway: Biosynthesis of various plant secondary metabolites - Aspergillus luchuensis
KEGG pathway aluc00999
Class: Metabolism > Biosynthesis of other secondary metabolites
